Organism: Sporanaerobacter acetigenes DSM 13106. Proteins placed by automatic annotation (unreviewed entries).

Member: acyl phosphate:glycerol-3-phosphate acyltransferase (EC 2.3.1.275). Genes: plsY (SAMN02745180_01844, A0A1M5XVN7)
  an acyl phosphate + sn-glycerol 3-phosphate = a 1-acyl-sn-glycero-3-phosphate + phosphate [RHEA:34075]
Member: phosphate acyltransferase (EC 2.3.1.274). Genes: plsX (SAMN02745180_01893, A0A1M5XYR9)
  a fatty acyl-[ACP] + phosphate = an acyl phosphate + holo-[ACP] [RHEA:42292]

Pathway: phospholipid metabolism (lipid metabolism) in Sporanaerobacter acetigenes DSM 13106.
